A KEGG organism pathway
Organism: Fopius arisanus (Eukaryotes > Animals > Insects > Hymenoptera)
The steps and any description are KEGG's general ones. This genome's genes are matched to them by orthology.

## Reaction sequence 1
1. beta-D-Glucose 6-phosphate => D-Glucono-1,5-lactone 6-phosphate. beta-D-Glucose 6-phosphate + NADP+ <=> D-Glucono-1,5-lactone 6-phosphate + NADPH + H+ (R02736, EC 1.1.1.363, 1.1.1.49). Catalysed by glucose-6-phosphate 1-dehydrogenase: Zw (105269790). Alternatively: beta-D-Glucose 6-phosphate + NAD+ <=> D-Glucono-1,5-lactone 6-phosphate + NADH + H+ (R10907, EC 1.1.1.363). Catalysed by glucose-6-phosphate 1-dehydrogenase: Zw.
2. D-Glucono-1,5-lactone 6-phosphate => 6-Phospho-D-gluconate. D-Glucono-1,5-lactone 6-phosphate + H2O <=> 6-Phospho-D-gluconate (R02035, EC 3.1.1.31). Catalysed by 6-phosphogluconolactonase: Pgls (105264468).
3. 6-Phospho-D-gluconate => D-Ribulose 5-phosphate. 6-Phospho-D-gluconate + NADP+ <=> D-Ribulose 5-phosphate + CO2 + NADPH + H+ (R01528, EC 1.1.1.44). Catalysed by 6-phosphogluconate dehydrogenase: Pgd (105263212). Alternatively: 6-Phospho-D-gluconate + NAD+ <=> D-Ribulose 5-phosphate + CO2 + NADH + H+ (R10221, EC 1.1.1.343). Catalysed by 6-phosphogluconate dehydrogenase: Pgd.
4. D-Ribulose 5-phosphate <=> D-Xylulose 5-phosphate (R01529, EC 5.1.3.1). Catalysed by ribulose-phosphate 3-epimerase: Rpe (105266589).
5. From the product of step 3: D-Ribulose 5-phosphate <=> D-Ribose 5-phosphate. D-Ribose 5-phosphate <=> D-Ribulose 5-phosphate (R01056, EC 5.3.1.6). Catalysed by ribose 5-phosphate isomerase A: Rpi (105265903).
6. D-Ribose 5-phosphate + D-Xylulose 5-phosphate <=> Sedoheptulose 7-phosphate + D-Glyceraldehyde 3-phosphate. Sedoheptulose 7-phosphate + D-Glyceraldehyde 3-phosphate <=> D-Ribose 5-phosphate + D-Xylulose 5-phosphate (R01641, EC 2.2.1.1). Catalysed by transketolase: 105268853.
7. Sedoheptulose 7-phosphate + D-Glyceraldehyde 3-phosphate <=> D-Erythrose 4-phosphate + D-Fructose 6-phosphate (R08575, EC 2.2.1.2). Catalysed by transaldolase: Taldo (105273304).
8. D-Erythrose 4-phosphate + D-Xylulose 5-phosphate <=> D-Fructose 6-phosphate + D-Glyceraldehyde 3-phosphate. D-Fructose 6-phosphate + D-Glyceraldehyde 3-phosphate <=> D-Erythrose 4-phosphate + D-Xylulose 5-phosphate (R01067, EC 2.2.1.1). Catalysed by transketolase: 105268853.
9. D-Fructose 6-phosphate <=> alpha-D-Glucose 6-phosphate. alpha-D-Glucose 6-phosphate <=> D-Fructose 6-phosphate (R13199, EC 5.3.1.9). Catalysed by glucose-6-phosphate isomerase: Pgi (105267825).
10. alpha-D-Glucose 6-phosphate <=> beta-D-Glucose 6-phosphate (R02739, EC 5.3.1.9). Catalysed by glucose-6-phosphate isomerase: Pgi.

## Further reactions
  D-Fructose 6-phosphate => D-Fructose 1,6-bisphosphate. ATP + D-Fructose 6-phosphate <=> ADP + D-Fructose 1,6-bisphosphate (R00756, EC 2.7.1.11). Catalysed by 6-phosphofructokinase 1: Pfk (105264157).
  D-Fructose 1,6-bisphosphate <=> D-Glyceraldehyde 3-phosphate. D-Fructose 1,6-bisphosphate <=> Glycerone phosphate + D-Glyceraldehyde 3-phosphate (R01068, EC 4.1.2.13). Catalysed by fructose-bisphosphate aldolase, class I: Ald1 (105263445).
  D-Ribose 5-phosphate <=> 5-Phospho-alpha-D-ribose 1-diphosphate. ATP + D-Ribose 5-phosphate <=> AMP + 5-Phospho-alpha-D-ribose 1-diphosphate (R01049, EC 2.7.6.1). Catalysed by ribose-phosphate pyrophosphokinase: Prps (105273371).
  D-Fructose 1,6-bisphosphate => D-Fructose 6-phosphate. D-Fructose 1,6-bisphosphate + H2O <=> D-Fructose 6-phosphate + Orthophosphate (R00762, EC 3.1.3.11). Catalysed by fructose-1,6-bisphosphatase I: fbp (105262953).
  alpha-D-Glucose 6-phosphate <=> beta-D-Fructose 6-phosphate (R02740, EC 5.3.1.9). Catalysed by glucose-6-phosphate isomerase: Pgi.
  D-Glycerate => 2-Phospho-D-glycerate. D-Glycerate + ATP <=> 2-Phospho-D-glycerate + ADP (R08572, EC 2.7.1.165). Catalysed by glycerate 2-kinase: 105271206, 105271210.
  D-Glucose => D-Glucono-1,5-lactone. D-Glucose + Quinone <=> D-Glucono-1,5-lactone + Hydroquinone (R00305, EC 1.1.5.9). Catalysed by glucose 1-dehydrogenase (FAD, quinone): Gld (105262814), 105270301, 105270302, 105274028.
  D-Glucono-1,5-lactone => D-Gluconic acid. D-Glucono-1,5-lactone + H2O <=> D-Gluconic acid (R01519, EC 3.1.1.17). Catalysed by gluconolactonase: 105268434, 105268456.
  D-Ribose <=> D-Ribose 5-phosphate. ATP + D-Ribose <=> ADP + D-Ribose 5-phosphate (R01051, EC 2.7.1.15). Catalysed by ribokinase: 105270676.
  alpha-D-Ribose 1-phosphate <=> D-Ribose 5-phosphate (R01057, EC 5.4.2.2, 5.4.2.7). Catalysed by phosphoglucomutase: Pgm1 (105264714); phosphoglucomutase / phosphopentomutase: Pgm2a (105271131).
  Sedoheptulose => Sedoheptulose 7-phosphate. ATP + Sedoheptulose <=> ADP + Sedoheptulose 7-phosphate (R01844, EC 2.7.1.14). Catalysed by sedoheptulokinase: 105268461.
  2-Deoxy-D-ribose 1-phosphate <=> 2-Deoxy-D-ribose 5-phosphate (R02749, EC 5.4.2.7). Catalysed by phosphoglucomutase / phosphopentomutase: Pgm2a.
  2-Deoxy-D-ribose 5-phosphate <=> D-Glyceraldehyde 3-phosphate. 2-Deoxy-D-ribose 5-phosphate <=> D-Glyceraldehyde 3-phosphate + Acetaldehyde (R01066, EC 4.1.2.4). Catalysed by deoxyribose-phosphate aldolase: Dera (105265256).
  Deoxyribose <=> 2-Deoxy-D-ribose 5-phosphate. 2-Deoxy-D-ribose 5-phosphate + ADP <=> Deoxyribose + ATP (R02750, EC 2.7.1.15). Catalysed by ribokinase: 105270676.

Name of this pathway: Pentose phosphate pathway - Fopius arisanus
KEGG pathway fas00030
Class: Metabolism > Carbohydrate metabolism

The pentose phosphate pathway is a process of glucose turnover that produces NADPH as reducing equivalents and pentoses as essential parts of nucleotides. There are two different phases in the pathway. One is irreversible oxidative phase in which glucose-6P is converted to ribulose-5P by oxidative decarboxylation, and NADPH is generated. The other is reversible non-oxidative phase in which phosphorylated sugars are interconverted to generate xylulose-5P, ribulose-5P, and ribose-5P. Phosphoribosyl pyrophosphate (PRPP) formed from ribose-5P is an activated compound used in the biosynthesis of histidine and purine/pyrimidine nucleotides. This pathway map also shows the Entner-Doudoroff pathway where 6-P-gluconate is dehydrated and then cleaved into pyruvate and glyceraldehyde-3P.

## Modules complete in this genome
  Pentose phosphate pathway (Pentose phosphate cycle) (M00004)
  PRPP biosynthesis, ribose-5P => PRPP (M00005)
  Pentose phosphate pathway, oxidative phase, glucose-6P => ribulose-5P (M00006)
  Pentose phosphate pathway, non-oxidative phase, fructose-6P => ribose-5P (M00007)
